Organism: Chenopodium quinoa
Source: MapMan bin assignment (PLAZA 5.0)

Genes assigned to this bin (5):
AUR62037969, AUR62043154, LOC110711816, LOC110717236, AUR62006504

MapMan bin: Multi-process regulation > Rop-GTPase regulatory system > ROP GTPase effector activities > GTPase effector (RIP)
Identifier: 27.4.5.1
Parent bin: Multi-process regulation > Rop-GTPase regulatory system > ROP GTPase effector activities
